Tp57577_TGAC_v2_gene25321 targets (part 2 of 3)
Trifolium pratense, PlantRegMap

Method: promoter scan with the factor's binding motif, no further support

Genes with the motif in their promoter, continued:
Tp57577_TGAC_v2_gene2197, Tp57577_TGAC_v2_gene21990, Tp57577_TGAC_v2_gene21995, Tp57577_TGAC_v2_gene22003, Tp57577_TGAC_v2_gene22010, Tp57577_TGAC_v2_gene22017, Tp57577_TGAC_v2_gene22041, Tp57577_TGAC_v2_gene22052, Tp57577_TGAC_v2_gene22055, Tp57577_TGAC_v2_gene22065, Tp57577_TGAC_v2_gene22067, Tp57577_TGAC_v2_gene22077, Tp57577_TGAC_v2_gene2211, Tp57577_TGAC_v2_gene22112, Tp57577_TGAC_v2_gene22117, Tp57577_TGAC_v2_gene22119, Tp57577_TGAC_v2_gene22170, Tp57577_TGAC_v2_gene22178, Tp57577_TGAC_v2_gene22197, Tp57577_TGAC_v2_gene222, Tp57577_TGAC_v2_gene22225, Tp57577_TGAC_v2_gene22230, Tp57577_TGAC_v2_gene22258, Tp57577_TGAC_v2_gene22266, Tp57577_TGAC_v2_gene22278,
Tp57577_TGAC_v2_gene22284, Tp57577_TGAC_v2_gene22299, Tp57577_TGAC_v2_gene22301, Tp57577_TGAC_v2_gene22332, Tp57577_TGAC_v2_gene22336, Tp57577_TGAC_v2_gene22338, Tp57577_TGAC_v2_gene22357, Tp57577_TGAC_v2_gene22370, Tp57577_TGAC_v2_gene22373, Tp57577_TGAC_v2_gene2238, Tp57577_TGAC_v2_gene22388, Tp57577_TGAC_v2_gene22392, Tp57577_TGAC_v2_gene22415, Tp57577_TGAC_v2_gene22416, Tp57577_TGAC_v2_gene22418, Tp57577_TGAC_v2_gene22419, Tp57577_TGAC_v2_gene22420, Tp57577_TGAC_v2_gene22422, Tp57577_TGAC_v2_gene22431, Tp57577_TGAC_v2_gene22434, Tp57577_TGAC_v2_gene2244, Tp57577_TGAC_v2_gene22455, Tp57577_TGAC_v2_gene22458, Tp57577_TGAC_v2_gene22462, Tp57577_TGAC_v2_gene22484,
Tp57577_TGAC_v2_gene22485, Tp57577_TGAC_v2_gene22500, Tp57577_TGAC_v2_gene22507, Tp57577_TGAC_v2_gene22513, Tp57577_TGAC_v2_gene22528, Tp57577_TGAC_v2_gene22542, Tp57577_TGAC_v2_gene22568, Tp57577_TGAC_v2_gene22569, Tp57577_TGAC_v2_gene22570, Tp57577_TGAC_v2_gene22571, Tp57577_TGAC_v2_gene22572, Tp57577_TGAC_v2_gene22585, Tp57577_TGAC_v2_gene22593, Tp57577_TGAC_v2_gene22602, Tp57577_TGAC_v2_gene22619, Tp57577_TGAC_v2_gene22639, Tp57577_TGAC_v2_gene22640, Tp57577_TGAC_v2_gene22651, Tp57577_TGAC_v2_gene22656, Tp57577_TGAC_v2_gene22667, Tp57577_TGAC_v2_gene2268, Tp57577_TGAC_v2_gene22687, Tp57577_TGAC_v2_gene22692, Tp57577_TGAC_v2_gene22701, Tp57577_TGAC_v2_gene22703,
Tp57577_TGAC_v2_gene22714, Tp57577_TGAC_v2_gene22720, Tp57577_TGAC_v2_gene22762, Tp57577_TGAC_v2_gene22769, Tp57577_TGAC_v2_gene22806, Tp57577_TGAC_v2_gene22823, Tp57577_TGAC_v2_gene22839, Tp57577_TGAC_v2_gene2287, Tp57577_TGAC_v2_gene22905, Tp57577_TGAC_v2_gene22913, Tp57577_TGAC_v2_gene22919, Tp57577_TGAC_v2_gene22935, Tp57577_TGAC_v2_gene2296, Tp57577_TGAC_v2_gene22966, Tp57577_TGAC_v2_gene22980, Tp57577_TGAC_v2_gene22988, Tp57577_TGAC_v2_gene23017, Tp57577_TGAC_v2_gene23022, Tp57577_TGAC_v2_gene23025, Tp57577_TGAC_v2_gene2303, Tp57577_TGAC_v2_gene23056, Tp57577_TGAC_v2_gene23064, Tp57577_TGAC_v2_gene23073, Tp57577_TGAC_v2_gene23075, Tp57577_TGAC_v2_gene23080,
Tp57577_TGAC_v2_gene23083, Tp57577_TGAC_v2_gene23093, Tp57577_TGAC_v2_gene23094, Tp57577_TGAC_v2_gene23097, Tp57577_TGAC_v2_gene23129, Tp57577_TGAC_v2_gene23130, Tp57577_TGAC_v2_gene23138, Tp57577_TGAC_v2_gene23156, Tp57577_TGAC_v2_gene23192, Tp57577_TGAC_v2_gene2320, Tp57577_TGAC_v2_gene23201, Tp57577_TGAC_v2_gene23214, Tp57577_TGAC_v2_gene23220, Tp57577_TGAC_v2_gene23260, Tp57577_TGAC_v2_gene23262, Tp57577_TGAC_v2_gene2327, Tp57577_TGAC_v2_gene23307, Tp57577_TGAC_v2_gene2331, Tp57577_TGAC_v2_gene2332, Tp57577_TGAC_v2_gene2335, Tp57577_TGAC_v2_gene23354, Tp57577_TGAC_v2_gene23362, Tp57577_TGAC_v2_gene23365, Tp57577_TGAC_v2_gene23382, Tp57577_TGAC_v2_gene23397,
Tp57577_TGAC_v2_gene23401, Tp57577_TGAC_v2_gene23402, Tp57577_TGAC_v2_gene23408, Tp57577_TGAC_v2_gene23443, Tp57577_TGAC_v2_gene23452, Tp57577_TGAC_v2_gene23467, Tp57577_TGAC_v2_gene2348, Tp57577_TGAC_v2_gene23480, Tp57577_TGAC_v2_gene23488, Tp57577_TGAC_v2_gene23489, Tp57577_TGAC_v2_gene23490, Tp57577_TGAC_v2_gene23516, Tp57577_TGAC_v2_gene23518, Tp57577_TGAC_v2_gene23529, Tp57577_TGAC_v2_gene23534, Tp57577_TGAC_v2_gene23536, Tp57577_TGAC_v2_gene23539, Tp57577_TGAC_v2_gene23554, Tp57577_TGAC_v2_gene23561, Tp57577_TGAC_v2_gene2357, Tp57577_TGAC_v2_gene23595, Tp57577_TGAC_v2_gene2360, Tp57577_TGAC_v2_gene23626, Tp57577_TGAC_v2_gene23634, Tp57577_TGAC_v2_gene23653,
Tp57577_TGAC_v2_gene23655, Tp57577_TGAC_v2_gene2366, Tp57577_TGAC_v2_gene2367, Tp57577_TGAC_v2_gene23684, Tp57577_TGAC_v2_gene23711, Tp57577_TGAC_v2_gene23730, Tp57577_TGAC_v2_gene23747, Tp57577_TGAC_v2_gene23749, Tp57577_TGAC_v2_gene2376, Tp57577_TGAC_v2_gene23796, Tp57577_TGAC_v2_gene23798, Tp57577_TGAC_v2_gene2380, Tp57577_TGAC_v2_gene23817, Tp57577_TGAC_v2_gene23821, Tp57577_TGAC_v2_gene23855, Tp57577_TGAC_v2_gene23868, Tp57577_TGAC_v2_gene23896, Tp57577_TGAC_v2_gene23908, Tp57577_TGAC_v2_gene23939, Tp57577_TGAC_v2_gene23956, Tp57577_TGAC_v2_gene23969, Tp57577_TGAC_v2_gene2398, Tp57577_TGAC_v2_gene23982, Tp57577_TGAC_v2_gene23983, Tp57577_TGAC_v2_gene24032,
Tp57577_TGAC_v2_gene24096, Tp57577_TGAC_v2_gene24097, Tp57577_TGAC_v2_gene24103, Tp57577_TGAC_v2_gene2412, Tp57577_TGAC_v2_gene24120, Tp57577_TGAC_v2_gene24125, Tp57577_TGAC_v2_gene24140, Tp57577_TGAC_v2_gene24141, Tp57577_TGAC_v2_gene24142, Tp57577_TGAC_v2_gene24150, Tp57577_TGAC_v2_gene24152, Tp57577_TGAC_v2_gene24165, Tp57577_TGAC_v2_gene24193, Tp57577_TGAC_v2_gene2421, Tp57577_TGAC_v2_gene24213, Tp57577_TGAC_v2_gene24220, Tp57577_TGAC_v2_gene24228, Tp57577_TGAC_v2_gene24247, Tp57577_TGAC_v2_gene24249, Tp57577_TGAC_v2_gene24254, Tp57577_TGAC_v2_gene24256, Tp57577_TGAC_v2_gene24259, Tp57577_TGAC_v2_gene24265, Tp57577_TGAC_v2_gene24267, Tp57577_TGAC_v2_gene24277,
Tp57577_TGAC_v2_gene24283, Tp57577_TGAC_v2_gene24285, Tp57577_TGAC_v2_gene24287, Tp57577_TGAC_v2_gene24290, Tp57577_TGAC_v2_gene24291, Tp57577_TGAC_v2_gene24308, Tp57577_TGAC_v2_gene24316, Tp57577_TGAC_v2_gene24318, Tp57577_TGAC_v2_gene24323, Tp57577_TGAC_v2_gene24333, Tp57577_TGAC_v2_gene24357, Tp57577_TGAC_v2_gene24359, Tp57577_TGAC_v2_gene24360, Tp57577_TGAC_v2_gene24371, Tp57577_TGAC_v2_gene24374, Tp57577_TGAC_v2_gene24414, Tp57577_TGAC_v2_gene2442, Tp57577_TGAC_v2_gene24448, Tp57577_TGAC_v2_gene24464, Tp57577_TGAC_v2_gene24467, Tp57577_TGAC_v2_gene24489, Tp57577_TGAC_v2_gene24502, Tp57577_TGAC_v2_gene24524, Tp57577_TGAC_v2_gene24528, Tp57577_TGAC_v2_gene24532,
Tp57577_TGAC_v2_gene24538, Tp57577_TGAC_v2_gene24540, Tp57577_TGAC_v2_gene24553, Tp57577_TGAC_v2_gene24558, Tp57577_TGAC_v2_gene24585, Tp57577_TGAC_v2_gene24648, Tp57577_TGAC_v2_gene24661, Tp57577_TGAC_v2_gene24691, Tp57577_TGAC_v2_gene24698, Tp57577_TGAC_v2_gene24709, Tp57577_TGAC_v2_gene24725, Tp57577_TGAC_v2_gene24729, Tp57577_TGAC_v2_gene24739, Tp57577_TGAC_v2_gene24757, Tp57577_TGAC_v2_gene24788, Tp57577_TGAC_v2_gene24790, Tp57577_TGAC_v2_gene24799, Tp57577_TGAC_v2_gene24804, Tp57577_TGAC_v2_gene24819, Tp57577_TGAC_v2_gene24839, Tp57577_TGAC_v2_gene24844, Tp57577_TGAC_v2_gene2485, Tp57577_TGAC_v2_gene24869, Tp57577_TGAC_v2_gene24880, Tp57577_TGAC_v2_gene24882,
Tp57577_TGAC_v2_gene24887, Tp57577_TGAC_v2_gene24901, Tp57577_TGAC_v2_gene24903, Tp57577_TGAC_v2_gene24907, Tp57577_TGAC_v2_gene24920, Tp57577_TGAC_v2_gene24921, Tp57577_TGAC_v2_gene24922, Tp57577_TGAC_v2_gene24924, Tp57577_TGAC_v2_gene24936, Tp57577_TGAC_v2_gene24942, Tp57577_TGAC_v2_gene24945, Tp57577_TGAC_v2_gene24973, Tp57577_TGAC_v2_gene24979, Tp57577_TGAC_v2_gene24989, Tp57577_TGAC_v2_gene2499, Tp57577_TGAC_v2_gene24997, Tp57577_TGAC_v2_gene25005, Tp57577_TGAC_v2_gene25011, Tp57577_TGAC_v2_gene25057, Tp57577_TGAC_v2_gene25059, Tp57577_TGAC_v2_gene25082, Tp57577_TGAC_v2_gene25084, Tp57577_TGAC_v2_gene25095, Tp57577_TGAC_v2_gene25108, Tp57577_TGAC_v2_gene25110,
Tp57577_TGAC_v2_gene25116, Tp57577_TGAC_v2_gene2512, Tp57577_TGAC_v2_gene25126, Tp57577_TGAC_v2_gene25133, Tp57577_TGAC_v2_gene25137, Tp57577_TGAC_v2_gene25157, Tp57577_TGAC_v2_gene25163, Tp57577_TGAC_v2_gene25165, Tp57577_TGAC_v2_gene25188, Tp57577_TGAC_v2_gene25189, Tp57577_TGAC_v2_gene25203, Tp57577_TGAC_v2_gene25220, Tp57577_TGAC_v2_gene25230, Tp57577_TGAC_v2_gene25231, Tp57577_TGAC_v2_gene25233, Tp57577_TGAC_v2_gene25236, Tp57577_TGAC_v2_gene25242, Tp57577_TGAC_v2_gene25266, Tp57577_TGAC_v2_gene25279, Tp57577_TGAC_v2_gene25283, Tp57577_TGAC_v2_gene25285, Tp57577_TGAC_v2_gene25292, Tp57577_TGAC_v2_gene25307, Tp57577_TGAC_v2_gene25312, Tp57577_TGAC_v2_gene25333,
Tp57577_TGAC_v2_gene25339, Tp57577_TGAC_v2_gene25343, Tp57577_TGAC_v2_gene25346, Tp57577_TGAC_v2_gene25348, Tp57577_TGAC_v2_gene25350, Tp57577_TGAC_v2_gene25352, Tp57577_TGAC_v2_gene25357, Tp57577_TGAC_v2_gene2536, Tp57577_TGAC_v2_gene25378, Tp57577_TGAC_v2_gene25393, Tp57577_TGAC_v2_gene25399, Tp57577_TGAC_v2_gene25400, Tp57577_TGAC_v2_gene25402, Tp57577_TGAC_v2_gene2542, Tp57577_TGAC_v2_gene25454, Tp57577_TGAC_v2_gene25465, Tp57577_TGAC_v2_gene25466, Tp57577_TGAC_v2_gene25470, Tp57577_TGAC_v2_gene25478, Tp57577_TGAC_v2_gene25483, Tp57577_TGAC_v2_gene255, Tp57577_TGAC_v2_gene25519, Tp57577_TGAC_v2_gene25520, Tp57577_TGAC_v2_gene25529, Tp57577_TGAC_v2_gene25539,
Tp57577_TGAC_v2_gene25551, Tp57577_TGAC_v2_gene25564, Tp57577_TGAC_v2_gene25567, Tp57577_TGAC_v2_gene25573, Tp57577_TGAC_v2_gene25585, Tp57577_TGAC_v2_gene25588, Tp57577_TGAC_v2_gene25596, Tp57577_TGAC_v2_gene25598, Tp57577_TGAC_v2_gene25605, Tp57577_TGAC_v2_gene2562, Tp57577_TGAC_v2_gene25621, Tp57577_TGAC_v2_gene25626, Tp57577_TGAC_v2_gene25634, Tp57577_TGAC_v2_gene25641, Tp57577_TGAC_v2_gene2569, Tp57577_TGAC_v2_gene25695, Tp57577_TGAC_v2_gene25696, Tp57577_TGAC_v2_gene25702, Tp57577_TGAC_v2_gene25707, Tp57577_TGAC_v2_gene25709, Tp57577_TGAC_v2_gene25725, Tp57577_TGAC_v2_gene25742, Tp57577_TGAC_v2_gene25754, Tp57577_TGAC_v2_gene25756, Tp57577_TGAC_v2_gene25787,
Tp57577_TGAC_v2_gene25790, Tp57577_TGAC_v2_gene25807, Tp57577_TGAC_v2_gene25820, Tp57577_TGAC_v2_gene25823, Tp57577_TGAC_v2_gene25828, Tp57577_TGAC_v2_gene25857, Tp57577_TGAC_v2_gene25865, Tp57577_TGAC_v2_gene25872, Tp57577_TGAC_v2_gene2588, Tp57577_TGAC_v2_gene25882, Tp57577_TGAC_v2_gene25885, Tp57577_TGAC_v2_gene25886, Tp57577_TGAC_v2_gene25887, Tp57577_TGAC_v2_gene25898, Tp57577_TGAC_v2_gene25900, Tp57577_TGAC_v2_gene25901, Tp57577_TGAC_v2_gene25902, Tp57577_TGAC_v2_gene25906, Tp57577_TGAC_v2_gene25908, Tp57577_TGAC_v2_gene25917, Tp57577_TGAC_v2_gene25925, Tp57577_TGAC_v2_gene25926, Tp57577_TGAC_v2_gene25949, Tp57577_TGAC_v2_gene25951, Tp57577_TGAC_v2_gene25962,
Tp57577_TGAC_v2_gene25969, Tp57577_TGAC_v2_gene25978, Tp57577_TGAC_v2_gene26012, Tp57577_TGAC_v2_gene26021, Tp57577_TGAC_v2_gene26030, Tp57577_TGAC_v2_gene26037, Tp57577_TGAC_v2_gene26045, Tp57577_TGAC_v2_gene26056, Tp57577_TGAC_v2_gene26069, Tp57577_TGAC_v2_gene2610, Tp57577_TGAC_v2_gene26101, Tp57577_TGAC_v2_gene26107, Tp57577_TGAC_v2_gene26112, Tp57577_TGAC_v2_gene26113, Tp57577_TGAC_v2_gene26120, Tp57577_TGAC_v2_gene26129, Tp57577_TGAC_v2_gene26138, Tp57577_TGAC_v2_gene26140, Tp57577_TGAC_v2_gene26160, Tp57577_TGAC_v2_gene26165, Tp57577_TGAC_v2_gene26191, Tp57577_TGAC_v2_gene26196, Tp57577_TGAC_v2_gene26203, Tp57577_TGAC_v2_gene26224, Tp57577_TGAC_v2_gene26235,
Tp57577_TGAC_v2_gene26256, Tp57577_TGAC_v2_gene26273, Tp57577_TGAC_v2_gene26279, Tp57577_TGAC_v2_gene26285, Tp57577_TGAC_v2_gene26301, Tp57577_TGAC_v2_gene26310, Tp57577_TGAC_v2_gene26312, Tp57577_TGAC_v2_gene26313, Tp57577_TGAC_v2_gene26316, Tp57577_TGAC_v2_gene26318, Tp57577_TGAC_v2_gene26339, Tp57577_TGAC_v2_gene26347, Tp57577_TGAC_v2_gene26355, Tp57577_TGAC_v2_gene26362, Tp57577_TGAC_v2_gene26380, Tp57577_TGAC_v2_gene26381, Tp57577_TGAC_v2_gene26385, Tp57577_TGAC_v2_gene26410, Tp57577_TGAC_v2_gene26413, Tp57577_TGAC_v2_gene26421, Tp57577_TGAC_v2_gene26430, Tp57577_TGAC_v2_gene26447, Tp57577_TGAC_v2_gene26448, Tp57577_TGAC_v2_gene26453, Tp57577_TGAC_v2_gene26475,
Tp57577_TGAC_v2_gene26478, Tp57577_TGAC_v2_gene26494, Tp57577_TGAC_v2_gene26500, Tp57577_TGAC_v2_gene26516, Tp57577_TGAC_v2_gene26525, Tp57577_TGAC_v2_gene26555, Tp57577_TGAC_v2_gene26571, Tp57577_TGAC_v2_gene26576, Tp57577_TGAC_v2_gene26581, Tp57577_TGAC_v2_gene26591, Tp57577_TGAC_v2_gene2660, Tp57577_TGAC_v2_gene26634, Tp57577_TGAC_v2_gene26635, Tp57577_TGAC_v2_gene26637, Tp57577_TGAC_v2_gene26642, Tp57577_TGAC_v2_gene26648, Tp57577_TGAC_v2_gene26669, Tp57577_TGAC_v2_gene26695, Tp57577_TGAC_v2_gene26705, Tp57577_TGAC_v2_gene26711, Tp57577_TGAC_v2_gene26724, Tp57577_TGAC_v2_gene26737, Tp57577_TGAC_v2_gene26739, Tp57577_TGAC_v2_gene26742, Tp57577_TGAC_v2_gene26748,
Tp57577_TGAC_v2_gene2676, Tp57577_TGAC_v2_gene26771, Tp57577_TGAC_v2_gene26778, Tp57577_TGAC_v2_gene26789, Tp57577_TGAC_v2_gene2679, Tp57577_TGAC_v2_gene26795, Tp57577_TGAC_v2_gene26805, Tp57577_TGAC_v2_gene26810, Tp57577_TGAC_v2_gene26817, Tp57577_TGAC_v2_gene26832, Tp57577_TGAC_v2_gene26834, Tp57577_TGAC_v2_gene26837, Tp57577_TGAC_v2_gene26848, Tp57577_TGAC_v2_gene26859, Tp57577_TGAC_v2_gene2687, Tp57577_TGAC_v2_gene26880, Tp57577_TGAC_v2_gene26910, Tp57577_TGAC_v2_gene2693, Tp57577_TGAC_v2_gene26938, Tp57577_TGAC_v2_gene26948, Tp57577_TGAC_v2_gene26949, Tp57577_TGAC_v2_gene26951, Tp57577_TGAC_v2_gene26954, Tp57577_TGAC_v2_gene26979, Tp57577_TGAC_v2_gene26989,
Tp57577_TGAC_v2_gene27007, Tp57577_TGAC_v2_gene27031, Tp57577_TGAC_v2_gene27060, Tp57577_TGAC_v2_gene2707, Tp57577_TGAC_v2_gene27079, Tp57577_TGAC_v2_gene27081, Tp57577_TGAC_v2_gene27087, Tp57577_TGAC_v2_gene27093, Tp57577_TGAC_v2_gene27095, Tp57577_TGAC_v2_gene27105, Tp57577_TGAC_v2_gene27124, Tp57577_TGAC_v2_gene27139, Tp57577_TGAC_v2_gene27156, Tp57577_TGAC_v2_gene27161, Tp57577_TGAC_v2_gene27173, Tp57577_TGAC_v2_gene27174, Tp57577_TGAC_v2_gene27181, Tp57577_TGAC_v2_gene27185, Tp57577_TGAC_v2_gene27192, Tp57577_TGAC_v2_gene27199, Tp57577_TGAC_v2_gene27223, Tp57577_TGAC_v2_gene27234, Tp57577_TGAC_v2_gene27242, Tp57577_TGAC_v2_gene27245, Tp57577_TGAC_v2_gene27247,
Tp57577_TGAC_v2_gene27254, Tp57577_TGAC_v2_gene27256, Tp57577_TGAC_v2_gene27261, Tp57577_TGAC_v2_gene27277, Tp57577_TGAC_v2_gene27283, Tp57577_TGAC_v2_gene27297, Tp57577_TGAC_v2_gene2732, Tp57577_TGAC_v2_gene27340, Tp57577_TGAC_v2_gene27342, Tp57577_TGAC_v2_gene27357, Tp57577_TGAC_v2_gene27358, Tp57577_TGAC_v2_gene27374, Tp57577_TGAC_v2_gene27392, Tp57577_TGAC_v2_gene27427, Tp57577_TGAC_v2_gene27428, Tp57577_TGAC_v2_gene27431, Tp57577_TGAC_v2_gene27438, Tp57577_TGAC_v2_gene27449, Tp57577_TGAC_v2_gene27468, Tp57577_TGAC_v2_gene27476, Tp57577_TGAC_v2_gene27482, Tp57577_TGAC_v2_gene27497, Tp57577_TGAC_v2_gene27498, Tp57577_TGAC_v2_gene27508, Tp57577_TGAC_v2_gene27509,
Tp57577_TGAC_v2_gene2751, Tp57577_TGAC_v2_gene27535, Tp57577_TGAC_v2_gene27536, Tp57577_TGAC_v2_gene27551, Tp57577_TGAC_v2_gene27560, Tp57577_TGAC_v2_gene27588, Tp57577_TGAC_v2_gene27598, Tp57577_TGAC_v2_gene27629, Tp57577_TGAC_v2_gene27667, Tp57577_TGAC_v2_gene27675, Tp57577_TGAC_v2_gene27678, Tp57577_TGAC_v2_gene27680, Tp57577_TGAC_v2_gene27691, Tp57577_TGAC_v2_gene27692, Tp57577_TGAC_v2_gene27702, Tp57577_TGAC_v2_gene27712, Tp57577_TGAC_v2_gene27722, Tp57577_TGAC_v2_gene27725, Tp57577_TGAC_v2_gene27728, Tp57577_TGAC_v2_gene27736, Tp57577_TGAC_v2_gene27739, Tp57577_TGAC_v2_gene27745, Tp57577_TGAC_v2_gene27747, Tp57577_TGAC_v2_gene27749, Tp57577_TGAC_v2_gene27773,
Tp57577_TGAC_v2_gene27801, Tp57577_TGAC_v2_gene27808, Tp57577_TGAC_v2_gene27809, Tp57577_TGAC_v2_gene27812, Tp57577_TGAC_v2_gene27815, Tp57577_TGAC_v2_gene27816, Tp57577_TGAC_v2_gene27835, Tp57577_TGAC_v2_gene27841, Tp57577_TGAC_v2_gene27876, Tp57577_TGAC_v2_gene27880, Tp57577_TGAC_v2_gene27902, Tp57577_TGAC_v2_gene27904, Tp57577_TGAC_v2_gene27912, Tp57577_TGAC_v2_gene27920, Tp57577_TGAC_v2_gene2794, Tp57577_TGAC_v2_gene27946, Tp57577_TGAC_v2_gene27970, Tp57577_TGAC_v2_gene2801, Tp57577_TGAC_v2_gene28018, Tp57577_TGAC_v2_gene28024, Tp57577_TGAC_v2_gene28033, Tp57577_TGAC_v2_gene28043, Tp57577_TGAC_v2_gene28056, Tp57577_TGAC_v2_gene28064, Tp57577_TGAC_v2_gene28066,
Tp57577_TGAC_v2_gene28067, Tp57577_TGAC_v2_gene28077, Tp57577_TGAC_v2_gene28081, Tp57577_TGAC_v2_gene28105, Tp57577_TGAC_v2_gene28107, Tp57577_TGAC_v2_gene28108, Tp57577_TGAC_v2_gene28113, Tp57577_TGAC_v2_gene28125, Tp57577_TGAC_v2_gene28126, Tp57577_TGAC_v2_gene28128, Tp57577_TGAC_v2_gene28137, Tp57577_TGAC_v2_gene28150, Tp57577_TGAC_v2_gene2819, Tp57577_TGAC_v2_gene28231, Tp57577_TGAC_v2_gene2824, Tp57577_TGAC_v2_gene28241, Tp57577_TGAC_v2_gene28262, Tp57577_TGAC_v2_gene28269, Tp57577_TGAC_v2_gene2827, Tp57577_TGAC_v2_gene28292, Tp57577_TGAC_v2_gene28298, Tp57577_TGAC_v2_gene2831, Tp57577_TGAC_v2_gene28311, Tp57577_TGAC_v2_gene28351, Tp57577_TGAC_v2_gene28353,
Tp57577_TGAC_v2_gene2837, Tp57577_TGAC_v2_gene28370, Tp57577_TGAC_v2_gene28381, Tp57577_TGAC_v2_gene28385, Tp57577_TGAC_v2_gene28386, Tp57577_TGAC_v2_gene28434, Tp57577_TGAC_v2_gene28456, Tp57577_TGAC_v2_gene28458, Tp57577_TGAC_v2_gene28460, Tp57577_TGAC_v2_gene28465, Tp57577_TGAC_v2_gene28469, Tp57577_TGAC_v2_gene28498, Tp57577_TGAC_v2_gene28499, Tp57577_TGAC_v2_gene28504, Tp57577_TGAC_v2_gene28509, Tp57577_TGAC_v2_gene28520, Tp57577_TGAC_v2_gene28526, Tp57577_TGAC_v2_gene28529, Tp57577_TGAC_v2_gene2855, Tp57577_TGAC_v2_gene28551, Tp57577_TGAC_v2_gene28555, Tp57577_TGAC_v2_gene28562, Tp57577_TGAC_v2_gene28570, Tp57577_TGAC_v2_gene28571, Tp57577_TGAC_v2_gene28574,
Tp57577_TGAC_v2_gene28583, Tp57577_TGAC_v2_gene28592, Tp57577_TGAC_v2_gene28603, Tp57577_TGAC_v2_gene2863, Tp57577_TGAC_v2_gene28640, Tp57577_TGAC_v2_gene28643, Tp57577_TGAC_v2_gene28670, Tp57577_TGAC_v2_gene28716, Tp57577_TGAC_v2_gene28719, Tp57577_TGAC_v2_gene28724, Tp57577_TGAC_v2_gene28725, Tp57577_TGAC_v2_gene28726, Tp57577_TGAC_v2_gene28736, Tp57577_TGAC_v2_gene28741, Tp57577_TGAC_v2_gene28765, Tp57577_TGAC_v2_gene28779, Tp57577_TGAC_v2_gene28781, Tp57577_TGAC_v2_gene28793, Tp57577_TGAC_v2_gene28816, Tp57577_TGAC_v2_gene28819, Tp57577_TGAC_v2_gene28824, Tp57577_TGAC_v2_gene28867, Tp57577_TGAC_v2_gene28930, Tp57577_TGAC_v2_gene28935, Tp57577_TGAC_v2_gene28940,
Tp57577_TGAC_v2_gene28946, Tp57577_TGAC_v2_gene28953, Tp57577_TGAC_v2_gene28955, Tp57577_TGAC_v2_gene28958, Tp57577_TGAC_v2_gene28967, Tp57577_TGAC_v2_gene28970, Tp57577_TGAC_v2_gene28974, Tp57577_TGAC_v2_gene28985, Tp57577_TGAC_v2_gene2900, Tp57577_TGAC_v2_gene29001, Tp57577_TGAC_v2_gene29004, Tp57577_TGAC_v2_gene29022, Tp57577_TGAC_v2_gene29026, Tp57577_TGAC_v2_gene29027, Tp57577_TGAC_v2_gene29032, Tp57577_TGAC_v2_gene29054, Tp57577_TGAC_v2_gene29057, Tp57577_TGAC_v2_gene29067, Tp57577_TGAC_v2_gene2909, Tp57577_TGAC_v2_gene29098, Tp57577_TGAC_v2_gene29099, Tp57577_TGAC_v2_gene29134, Tp57577_TGAC_v2_gene29157, Tp57577_TGAC_v2_gene29162, Tp57577_TGAC_v2_gene29196,
Tp57577_TGAC_v2_gene29198, Tp57577_TGAC_v2_gene29200, Tp57577_TGAC_v2_gene29201, Tp57577_TGAC_v2_gene2922, Tp57577_TGAC_v2_gene29220, Tp57577_TGAC_v2_gene29222, Tp57577_TGAC_v2_gene29232, Tp57577_TGAC_v2_gene29237, Tp57577_TGAC_v2_gene29244, Tp57577_TGAC_v2_gene29268, Tp57577_TGAC_v2_gene2930, Tp57577_TGAC_v2_gene2931, Tp57577_TGAC_v2_gene2932, Tp57577_TGAC_v2_gene29333, Tp57577_TGAC_v2_gene29345, Tp57577_TGAC_v2_gene29347, Tp57577_TGAC_v2_gene2939, Tp57577_TGAC_v2_gene29405, Tp57577_TGAC_v2_gene2941, Tp57577_TGAC_v2_gene29412, Tp57577_TGAC_v2_gene29429, Tp57577_TGAC_v2_gene29432, Tp57577_TGAC_v2_gene29438, Tp57577_TGAC_v2_gene29447, Tp57577_TGAC_v2_gene2945,
Tp57577_TGAC_v2_gene29477, Tp57577_TGAC_v2_gene29495, Tp57577_TGAC_v2_gene29498, Tp57577_TGAC_v2_gene29544, Tp57577_TGAC_v2_gene29570, Tp57577_TGAC_v2_gene29575, Tp57577_TGAC_v2_gene29591, Tp57577_TGAC_v2_gene29622, Tp57577_TGAC_v2_gene2963, Tp57577_TGAC_v2_gene29632, Tp57577_TGAC_v2_gene29694, Tp57577_TGAC_v2_gene29705, Tp57577_TGAC_v2_gene29727, Tp57577_TGAC_v2_gene29730, Tp57577_TGAC_v2_gene29746, Tp57577_TGAC_v2_gene29748, Tp57577_TGAC_v2_gene29756, Tp57577_TGAC_v2_gene29771, Tp57577_TGAC_v2_gene29788, Tp57577_TGAC_v2_gene29790, Tp57577_TGAC_v2_gene29791, Tp57577_TGAC_v2_gene29797, Tp57577_TGAC_v2_gene29828, Tp57577_TGAC_v2_gene29831, Tp57577_TGAC_v2_gene29835,
Tp57577_TGAC_v2_gene29849, Tp57577_TGAC_v2_gene29854, Tp57577_TGAC_v2_gene29857, Tp57577_TGAC_v2_gene29866, Tp57577_TGAC_v2_gene29867, Tp57577_TGAC_v2_gene29885, Tp57577_TGAC_v2_gene29889, Tp57577_TGAC_v2_gene2989, Tp57577_TGAC_v2_gene299, Tp57577_TGAC_v2_gene2991, Tp57577_TGAC_v2_gene2993, Tp57577_TGAC_v2_gene29942, Tp57577_TGAC_v2_gene29974, Tp57577_TGAC_v2_gene29997, Tp57577_TGAC_v2_gene3000, Tp57577_TGAC_v2_gene30007, Tp57577_TGAC_v2_gene30018, Tp57577_TGAC_v2_gene30034, Tp57577_TGAC_v2_gene3005, Tp57577_TGAC_v2_gene30071, Tp57577_TGAC_v2_gene30074, Tp57577_TGAC_v2_gene30077, Tp57577_TGAC_v2_gene30088, Tp57577_TGAC_v2_gene30102, Tp57577_TGAC_v2_gene30107,
Tp57577_TGAC_v2_gene30127, Tp57577_TGAC_v2_gene30130, Tp57577_TGAC_v2_gene30142, Tp57577_TGAC_v2_gene30159, Tp57577_TGAC_v2_gene30160, Tp57577_TGAC_v2_gene30167, Tp57577_TGAC_v2_gene30168, Tp57577_TGAC_v2_gene30172, Tp57577_TGAC_v2_gene30211, Tp57577_TGAC_v2_gene30226, Tp57577_TGAC_v2_gene30232, Tp57577_TGAC_v2_gene30250, Tp57577_TGAC_v2_gene30254, Tp57577_TGAC_v2_gene3026, Tp57577_TGAC_v2_gene30266, Tp57577_TGAC_v2_gene30286, Tp57577_TGAC_v2_gene30301, Tp57577_TGAC_v2_gene30311, Tp57577_TGAC_v2_gene3032, Tp57577_TGAC_v2_gene30325, Tp57577_TGAC_v2_gene30330, Tp57577_TGAC_v2_gene30337, Tp57577_TGAC_v2_gene30343, Tp57577_TGAC_v2_gene30352, Tp57577_TGAC_v2_gene30356,
Tp57577_TGAC_v2_gene30359, Tp57577_TGAC_v2_gene30361, Tp57577_TGAC_v2_gene30371, Tp57577_TGAC_v2_gene30394, Tp57577_TGAC_v2_gene304, Tp57577_TGAC_v2_gene30411, Tp57577_TGAC_v2_gene30416, Tp57577_TGAC_v2_gene30429, Tp57577_TGAC_v2_gene30434, Tp57577_TGAC_v2_gene30454, Tp57577_TGAC_v2_gene30469, Tp57577_TGAC_v2_gene30478, Tp57577_TGAC_v2_gene30501, Tp57577_TGAC_v2_gene30513, Tp57577_TGAC_v2_gene30514, Tp57577_TGAC_v2_gene30528, Tp57577_TGAC_v2_gene30535, Tp57577_TGAC_v2_gene30556, Tp57577_TGAC_v2_gene30572, Tp57577_TGAC_v2_gene30576, Tp57577_TGAC_v2_gene30586, Tp57577_TGAC_v2_gene306, Tp57577_TGAC_v2_gene30600, Tp57577_TGAC_v2_gene30603, Tp57577_TGAC_v2_gene30606,
Tp57577_TGAC_v2_gene30608, Tp57577_TGAC_v2_gene30646, Tp57577_TGAC_v2_gene30650, Tp57577_TGAC_v2_gene30652, Tp57577_TGAC_v2_gene30658, Tp57577_TGAC_v2_gene30662, Tp57577_TGAC_v2_gene30678, Tp57577_TGAC_v2_gene30683, Tp57577_TGAC_v2_gene30686, Tp57577_TGAC_v2_gene30696, Tp57577_TGAC_v2_gene30734, Tp57577_TGAC_v2_gene30735, Tp57577_TGAC_v2_gene30746, Tp57577_TGAC_v2_gene30755, Tp57577_TGAC_v2_gene30757, Tp57577_TGAC_v2_gene30776, Tp57577_TGAC_v2_gene30778, Tp57577_TGAC_v2_gene30783, Tp57577_TGAC_v2_gene30793, Tp57577_TGAC_v2_gene30806, Tp57577_TGAC_v2_gene30822, Tp57577_TGAC_v2_gene30838, Tp57577_TGAC_v2_gene30847, Tp57577_TGAC_v2_gene30850, Tp57577_TGAC_v2_gene30854,
Tp57577_TGAC_v2_gene30876, Tp57577_TGAC_v2_gene30898, Tp57577_TGAC_v2_gene30901, Tp57577_TGAC_v2_gene30928, Tp57577_TGAC_v2_gene30929, Tp57577_TGAC_v2_gene30949, Tp57577_TGAC_v2_gene30955, Tp57577_TGAC_v2_gene30960, Tp57577_TGAC_v2_gene30961, Tp57577_TGAC_v2_gene30976, Tp57577_TGAC_v2_gene30990, Tp57577_TGAC_v2_gene30994, Tp57577_TGAC_v2_gene3100, Tp57577_TGAC_v2_gene31010, Tp57577_TGAC_v2_gene31024, Tp57577_TGAC_v2_gene31026, Tp57577_TGAC_v2_gene31032, Tp57577_TGAC_v2_gene31056, Tp57577_TGAC_v2_gene3111, Tp57577_TGAC_v2_gene3112, Tp57577_TGAC_v2_gene31126, Tp57577_TGAC_v2_gene31130, Tp57577_TGAC_v2_gene31148, Tp57577_TGAC_v2_gene31155, Tp57577_TGAC_v2_gene31160,
Tp57577_TGAC_v2_gene31179, Tp57577_TGAC_v2_gene31183, Tp57577_TGAC_v2_gene31186, Tp57577_TGAC_v2_gene31188, Tp57577_TGAC_v2_gene3120, Tp57577_TGAC_v2_gene31209, Tp57577_TGAC_v2_gene31213, Tp57577_TGAC_v2_gene31218, Tp57577_TGAC_v2_gene31220, Tp57577_TGAC_v2_gene31225, Tp57577_TGAC_v2_gene31227, Tp57577_TGAC_v2_gene31232, Tp57577_TGAC_v2_gene31241, Tp57577_TGAC_v2_gene31248, Tp57577_TGAC_v2_gene31292, Tp57577_TGAC_v2_gene31303, Tp57577_TGAC_v2_gene31304, Tp57577_TGAC_v2_gene31315, Tp57577_TGAC_v2_gene31323, Tp57577_TGAC_v2_gene31332, Tp57577_TGAC_v2_gene31347, Tp57577_TGAC_v2_gene31358, Tp57577_TGAC_v2_gene31366, Tp57577_TGAC_v2_gene31368, Tp57577_TGAC_v2_gene3137,
Tp57577_TGAC_v2_gene31389, Tp57577_TGAC_v2_gene31419, Tp57577_TGAC_v2_gene31438, Tp57577_TGAC_v2_gene31455, Tp57577_TGAC_v2_gene3146, Tp57577_TGAC_v2_gene31460, Tp57577_TGAC_v2_gene31463, Tp57577_TGAC_v2_gene31485, Tp57577_TGAC_v2_gene31494, Tp57577_TGAC_v2_gene31511, Tp57577_TGAC_v2_gene31514, Tp57577_TGAC_v2_gene31539, Tp57577_TGAC_v2_gene31544, Tp57577_TGAC_v2_gene31554, Tp57577_TGAC_v2_gene31555, Tp57577_TGAC_v2_gene31561, Tp57577_TGAC_v2_gene31564, Tp57577_TGAC_v2_gene31565, Tp57577_TGAC_v2_gene31567, Tp57577_TGAC_v2_gene31573, Tp57577_TGAC_v2_gene3163, Tp57577_TGAC_v2_gene31647, Tp57577_TGAC_v2_gene31656, Tp57577_TGAC_v2_gene31670, Tp57577_TGAC_v2_gene31675,
Tp57577_TGAC_v2_gene3168, Tp57577_TGAC_v2_gene31690, Tp57577_TGAC_v2_gene31695, Tp57577_TGAC_v2_gene31712, Tp57577_TGAC_v2_gene31739, Tp57577_TGAC_v2_gene31745, Tp57577_TGAC_v2_gene31759, Tp57577_TGAC_v2_gene31789, Tp57577_TGAC_v2_gene31806, Tp57577_TGAC_v2_gene31813, Tp57577_TGAC_v2_gene31816, Tp57577_TGAC_v2_gene31846, Tp57577_TGAC_v2_gene31855, Tp57577_TGAC_v2_gene31863, Tp57577_TGAC_v2_gene31925, Tp57577_TGAC_v2_gene31955, Tp57577_TGAC_v2_gene31960, Tp57577_TGAC_v2_gene31964, Tp57577_TGAC_v2_gene31971, Tp57577_TGAC_v2_gene3198, Tp57577_TGAC_v2_gene3201, Tp57577_TGAC_v2_gene3203, Tp57577_TGAC_v2_gene32069, Tp57577_TGAC_v2_gene32092, Tp57577_TGAC_v2_gene32095,
Tp57577_TGAC_v2_gene32099, Tp57577_TGAC_v2_gene3210, Tp57577_TGAC_v2_gene32157, Tp57577_TGAC_v2_gene32166, Tp57577_TGAC_v2_gene32179, Tp57577_TGAC_v2_gene32185, Tp57577_TGAC_v2_gene32189, Tp57577_TGAC_v2_gene32194, Tp57577_TGAC_v2_gene32218, Tp57577_TGAC_v2_gene32228, Tp57577_TGAC_v2_gene32231, Tp57577_TGAC_v2_gene32243, Tp57577_TGAC_v2_gene32249, Tp57577_TGAC_v2_gene32261, Tp57577_TGAC_v2_gene32264, Tp57577_TGAC_v2_gene32284, Tp57577_TGAC_v2_gene32285, Tp57577_TGAC_v2_gene32294, Tp57577_TGAC_v2_gene323, Tp57577_TGAC_v2_gene32300, Tp57577_TGAC_v2_gene32311, Tp57577_TGAC_v2_gene32326, Tp57577_TGAC_v2_gene32329, Tp57577_TGAC_v2_gene32351, Tp57577_TGAC_v2_gene32362,
Tp57577_TGAC_v2_gene32365, Tp57577_TGAC_v2_gene32394, Tp57577_TGAC_v2_gene32401, Tp57577_TGAC_v2_gene32412, Tp57577_TGAC_v2_gene32429, Tp57577_TGAC_v2_gene32439, Tp57577_TGAC_v2_gene32448, Tp57577_TGAC_v2_gene3246, Tp57577_TGAC_v2_gene32477, Tp57577_TGAC_v2_gene32492, Tp57577_TGAC_v2_gene32494, Tp57577_TGAC_v2_gene32501, Tp57577_TGAC_v2_gene32503, Tp57577_TGAC_v2_gene32506, Tp57577_TGAC_v2_gene32515, Tp57577_TGAC_v2_gene32528, Tp57577_TGAC_v2_gene32551, Tp57577_TGAC_v2_gene32575, Tp57577_TGAC_v2_gene32587, Tp57577_TGAC_v2_gene32607, Tp57577_TGAC_v2_gene32629, Tp57577_TGAC_v2_gene32633, Tp57577_TGAC_v2_gene32639, Tp57577_TGAC_v2_gene32652, Tp57577_TGAC_v2_gene32654,
Tp57577_TGAC_v2_gene32662, Tp57577_TGAC_v2_gene32672, Tp57577_TGAC_v2_gene32679, Tp57577_TGAC_v2_gene3268, Tp57577_TGAC_v2_gene32682, Tp57577_TGAC_v2_gene32698, Tp57577_TGAC_v2_gene32704, Tp57577_TGAC_v2_gene32709, Tp57577_TGAC_v2_gene3271, Tp57577_TGAC_v2_gene32727, Tp57577_TGAC_v2_gene32735, Tp57577_TGAC_v2_gene32740, Tp57577_TGAC_v2_gene32749, Tp57577_TGAC_v2_gene32760, Tp57577_TGAC_v2_gene32768, Tp57577_TGAC_v2_gene32769, Tp57577_TGAC_v2_gene32785, Tp57577_TGAC_v2_gene32795, Tp57577_TGAC_v2_gene32803, Tp57577_TGAC_v2_gene32812, Tp57577_TGAC_v2_gene3284, Tp57577_TGAC_v2_gene3285, Tp57577_TGAC_v2_gene32850, Tp57577_TGAC_v2_gene32861, Tp57577_TGAC_v2_gene32877,
Tp57577_TGAC_v2_gene32880, Tp57577_TGAC_v2_gene32890, Tp57577_TGAC_v2_gene32904, Tp57577_TGAC_v2_gene32907, Tp57577_TGAC_v2_gene32919, Tp57577_TGAC_v2_gene32939, Tp57577_TGAC_v2_gene32949, Tp57577_TGAC_v2_gene32959, Tp57577_TGAC_v2_gene32960, Tp57577_TGAC_v2_gene32971, Tp57577_TGAC_v2_gene32975, Tp57577_TGAC_v2_gene3300, Tp57577_TGAC_v2_gene33004, Tp57577_TGAC_v2_gene33008, Tp57577_TGAC_v2_gene3303, Tp57577_TGAC_v2_gene33051, Tp57577_TGAC_v2_gene33081, Tp57577_TGAC_v2_gene33114, Tp57577_TGAC_v2_gene33130, Tp57577_TGAC_v2_gene33134, Tp57577_TGAC_v2_gene33136, Tp57577_TGAC_v2_gene3315, Tp57577_TGAC_v2_gene33152, Tp57577_TGAC_v2_gene33153, Tp57577_TGAC_v2_gene3316,
Tp57577_TGAC_v2_gene33164, Tp57577_TGAC_v2_gene33165, Tp57577_TGAC_v2_gene33183, Tp57577_TGAC_v2_gene33187, Tp57577_TGAC_v2_gene33194, Tp57577_TGAC_v2_gene33209, Tp57577_TGAC_v2_gene33214, Tp57577_TGAC_v2_gene33252, Tp57577_TGAC_v2_gene33266, Tp57577_TGAC_v2_gene33270, Tp57577_TGAC_v2_gene33295, Tp57577_TGAC_v2_gene3331, Tp57577_TGAC_v2_gene33334, Tp57577_TGAC_v2_gene33360, Tp57577_TGAC_v2_gene33361, Tp57577_TGAC_v2_gene33365, Tp57577_TGAC_v2_gene33369, Tp57577_TGAC_v2_gene33371, Tp57577_TGAC_v2_gene33378, Tp57577_TGAC_v2_gene33379, Tp57577_TGAC_v2_gene3339, Tp57577_TGAC_v2_gene33398, Tp57577_TGAC_v2_gene33403, Tp57577_TGAC_v2_gene3341, Tp57577_TGAC_v2_gene33428,
Tp57577_TGAC_v2_gene33430, Tp57577_TGAC_v2_gene33435, Tp57577_TGAC_v2_gene33438, Tp57577_TGAC_v2_gene33457, Tp57577_TGAC_v2_gene33458, Tp57577_TGAC_v2_gene33460, Tp57577_TGAC_v2_gene33476, Tp57577_TGAC_v2_gene33481, Tp57577_TGAC_v2_gene33485, Tp57577_TGAC_v2_gene33500, Tp57577_TGAC_v2_gene33502, Tp57577_TGAC_v2_gene33503, Tp57577_TGAC_v2_gene33521, Tp57577_TGAC_v2_gene33523, Tp57577_TGAC_v2_gene33544, Tp57577_TGAC_v2_gene3355, Tp57577_TGAC_v2_gene33555, Tp57577_TGAC_v2_gene33587, Tp57577_TGAC_v2_gene33596, Tp57577_TGAC_v2_gene33608, Tp57577_TGAC_v2_gene33611, Tp57577_TGAC_v2_gene33615, Tp57577_TGAC_v2_gene33633, Tp57577_TGAC_v2_gene33650, Tp57577_TGAC_v2_gene33656,
Tp57577_TGAC_v2_gene33658, Tp57577_TGAC_v2_gene3366, Tp57577_TGAC_v2_gene33669, Tp57577_TGAC_v2_gene33677, Tp57577_TGAC_v2_gene33690, Tp57577_TGAC_v2_gene33705, Tp57577_TGAC_v2_gene33713, Tp57577_TGAC_v2_gene33734, Tp57577_TGAC_v2_gene3374, Tp57577_TGAC_v2_gene33762, Tp57577_TGAC_v2_gene33769, Tp57577_TGAC_v2_gene33783, Tp57577_TGAC_v2_gene33784, Tp57577_TGAC_v2_gene33799, Tp57577_TGAC_v2_gene33809, Tp57577_TGAC_v2_gene33810, Tp57577_TGAC_v2_gene33815, Tp57577_TGAC_v2_gene3383, Tp57577_TGAC_v2_gene33859, Tp57577_TGAC_v2_gene3386, Tp57577_TGAC_v2_gene33860, Tp57577_TGAC_v2_gene33885, Tp57577_TGAC_v2_gene33886, Tp57577_TGAC_v2_gene33887, Tp57577_TGAC_v2_gene33900,
Tp57577_TGAC_v2_gene33930, Tp57577_TGAC_v2_gene33952, Tp57577_TGAC_v2_gene3397, Tp57577_TGAC_v2_gene33974, Tp57577_TGAC_v2_gene33977, Tp57577_TGAC_v2_gene33983, Tp57577_TGAC_v2_gene33985, Tp57577_TGAC_v2_gene33994, Tp57577_TGAC_v2_gene33996, Tp57577_TGAC_v2_gene34, Tp57577_TGAC_v2_gene34016, Tp57577_TGAC_v2_gene34021, Tp57577_TGAC_v2_gene34031, Tp57577_TGAC_v2_gene34047, Tp57577_TGAC_v2_gene34078, Tp57577_TGAC_v2_gene34088, Tp57577_TGAC_v2_gene34093, Tp57577_TGAC_v2_gene3410, Tp57577_TGAC_v2_gene34135, Tp57577_TGAC_v2_gene34146, Tp57577_TGAC_v2_gene34161, Tp57577_TGAC_v2_gene34168, Tp57577_TGAC_v2_gene34181, Tp57577_TGAC_v2_gene34205, Tp57577_TGAC_v2_gene34208,
Tp57577_TGAC_v2_gene34215, Tp57577_TGAC_v2_gene34218, Tp57577_TGAC_v2_gene3422, Tp57577_TGAC_v2_gene34220, Tp57577_TGAC_v2_gene34225, Tp57577_TGAC_v2_gene34252, Tp57577_TGAC_v2_gene34270, Tp57577_TGAC_v2_gene34287, Tp57577_TGAC_v2_gene34296, Tp57577_TGAC_v2_gene34297, Tp57577_TGAC_v2_gene3430, Tp57577_TGAC_v2_gene34301, Tp57577_TGAC_v2_gene34334, Tp57577_TGAC_v2_gene34337, Tp57577_TGAC_v2_gene34355, Tp57577_TGAC_v2_gene34358, Tp57577_TGAC_v2_gene34368, Tp57577_TGAC_v2_gene34372, Tp57577_TGAC_v2_gene34382, Tp57577_TGAC_v2_gene34407, Tp57577_TGAC_v2_gene34431, Tp57577_TGAC_v2_gene34437, Tp57577_TGAC_v2_gene3444, Tp57577_TGAC_v2_gene34442, Tp57577_TGAC_v2_gene3445
